EMBL GEMs Serinicoccus chungangensis CD08 5: Galactose metabolism
Organism: Serinicoccus chungangensis CD08 5
4 reactions and 1 gene.
The model file names no subsystems; reactions are grouped by the subsystem or pathway that their identifiers have in BiGG, VMH, KEGG or MetaCyc, so a group may be only a fragment of its pathway.

1. Galactose 1 phosphate uridylyltransferase (GALT), EC 2.7.7.64
   Alpha-D-Galactose 1-phosphate + H+ + UTP ⇌ Diphosphate + UDPgalactose  (cytosol)

2. Raffinose galactohydrolase (RAFGH), EC 3.2.1.22
   H2O + Raffinose → D-Galactose + Sucrose  (cytosol)
   Genes: WP_058890367.1

3. Beta-glucuronidase (tryptophanyl) (GLCAASE3)
   H2O + Tryptophanyl-beta-D-glucuronide → D-Glucuronate + H+ + L-Tryptophan  (cytosol)

4. Glucuronosyltransferase (tryptophanyl) (GLCURT)
   L-Tryptophan + UDP-D-glucuronate ⇌ UDP + Tryptophanyl-beta-D-glucuronide  (cytosol)